Organism: Setaria italica
Source: MapMan bin assignment (PLAZA 5.0)

GID ubiquitination complex (12):
Seita.5G125400, Seita.9G236200, Seita.6G076200, Seita.9G477600, Seita.8G209400, Seita.7G270600, Seita.1G193800, Seita.9G229800, Seita.9G540300, Seita.4G230000, Seita.5G012500, Seita.5G099700

MapMan bin: Protein homeostasis > ubiquitin-proteasome system > N-degron pathways > Pro/N-degron pathway
Identifier: 19.2.1.3
Parent bin: Protein homeostasis > ubiquitin-proteasome system > N-degron pathways
Child terms with annotated genes: Protein homeostasis > ubiquitin-proteasome system > N-degron pathways > Pro/N-degron pathway > GID ubiquitination complex (12)
